Protoheme biosynthesis in Halalkalibacter akibai JCM 9157

Class: Porphyrin-containing compound metabolism. Proteins placed by automatic annotation (unreviewed entries).

Member: coproporphyrinogen III oxidase (coproporphyrin-forming) (EC 1.3.3.15). Genes: JCM9157_2219 (W4QUW8)
  coproporphyrinogen III + 3 O2 = coproporphyrin III + 3 H2O2 [RHEA:43436]
Member: coproporphyrin ferrochelatase (EC 4.99.1.9). Genes: cpfC (JCM9157_2220, W4QSM1)
  Fe-coproporphyrin III + 2 H(+) = coproporphyrin III + Fe(2+) [RHEA:49572]
